Organism: Drosophila melanogaster

Inferred computationally, by protein orthology, from the curated human pathway; names of forms and residue numbers follow that pathway's proteins.

Steps in order:

Reaction 1: RB1 recruits APC/C:Cdh1 complex to SKP2
Inputs: SKP2 + Cdh1:phospho-APC/C complex + Homologues of RB1
Outputs: RB1:SKP2:APC/C:Cdh1
Takes place in: nucleoplasm
Where:
  Cdh1:phospho-APC/C complex = complex of phosphorylated anaphase promoting complex (APC/C), fzr
  phosphorylated anaphase promoting complex (APC/C) = complex of APC10, CDC27, CDC23, CDC16, mr, UBE2S (CG8188), lmgA, Ghost homologue of ANAPC15, APC4, Ubc2(2-193), ida, APC7, Ghost homologue of ANAPC16, shtd, eff, vih, Ghost homologue of CDC26
  Homologues of RB1 = any of Rbf(2-928), Rbf2(2-928)
  RB1:SKP2:APC/C:Cdh1 = complex of SKP2, Cdh1:phospho-APC/C complex, Homologues of RB1
Evidence (PubMed): 15469821, 17187060
Follows, from another pathway: RB1 translocates to the nucleus
Leads to: step 2

Reaction 2: APC/C:Cdh1 polyubiquitinates SKP2
Inputs: RB1:SKP2:APC/C:Cdh1 + 3 Ubiquitin
Outputs: PolyUb-SKP2:RB1:phospho-APC/C:Cdh1 complex
Takes place in: nucleoplasm
Catalysed by: RB1:SKP2:APC/C:Cdh1, ubiquitin protein ligase activity (active unit: vih) (EC 2.3.2.-)
Where:
  Ubiquitin = any of RpL40(1-76), Ubi-p5E(1-76), UBI-P63E 1, UBI-P63E 2, UBI-P63E 3, UBI-P63E 11 (RpS27A), RpS27A(77-152)
  PolyUb-SKP2:RB1:phospho-APC/C:Cdh1 complex = complex of Cdh1:phospho-APC/C complex, Homologues of RB1, PolyUb-SKP2
  PolyUb-SKP2: with ubiquitinylated lysine
Evidence (PubMed): 15469821, 17187060
Leads to: step 3

Reaction 3: APC/C:Cdh1-mediated degradation of Skp2
Inputs: PolyUb-SKP2:RB1:phospho-APC/C:Cdh1 complex
Outputs: Cdh1:phospho-APC/C complex + Homologues of RB1 + 3 Ubiquitin
Takes place in: nucleoplasm
Catalysed by: 26S proteasome, endopeptidase activity
Where:
  26S proteasome = complex of 20S core particle, 19S regulatory particle
  20S core particle = complex of 2 20S CP outer ring, 2 20S CP inner ring
  20S CP outer ring = complex of Prosalpha7, Prosalpha6, Prosalpha5, Prosalpha2, Prosalpha3, Prosalpha1, Homologues of PSMA7
  Homologues of PSMA7 = any of Prosalpha4, Prosalpha4T1, Prosalpha4T2
  20S CP inner ring = complex of Prosbeta1(35-239), Prosbeta3, Ghost homologue of PSMB1, Prosbeta4, Prosbeta5(60-263), Prosbeta2(44-277), Prosbeta7(46-264)
  19S regulatory particle = complex of 19S RP base, 19S RP lid
  19S RP base = complex of Rpn2, PSMC2:PSMC1:PSMD2, PSMC4:PSMC5, Rpn13, PSMC3:PSMC6
  PSMC2:PSMC1:PSMD2 = complex of Rpn1, PSMC2:PSMC1
  PSMC2:PSMC1 = complex of PSMC1 (Rpt2), Rpt1
  PSMC4:PSMC5 = complex of Rpt3, PSMC5 (Rpt6)
  PSMC3:PSMC6 = complex of Rpt4, Rpt5
  19S RP lid = complex of 19S RP lid particle 2, Rpn12
  19S RP lid particle 2 = complex of 19S RP Lid Module 1, 19S RP lid particle 3
  19S RP Lid Module 1 = complex of Rpn6, PSMD7:PSMD12:PSMD13:PSMD14
  PSMD7:PSMD12:PSMD13:PSMD14 = complex of PSMD14 (Rpn11), Rpn9, Rpn5, Rpn8
  19S RP lid particle 3 = complex of Rpn3, Rpn7, Ghost homologue of SEM1
Evidence (PubMed): 15014503, 15014502, 17187060

Reaction 4: Association of cell cycle proteins with the APC/C:Cdh1 complex
Inputs: phospho-APC/C:Cdh1 complex + (APC/C:Cdh1)-targeted cell cycle proteins
Outputs: cell cycle proteins:phospho-APC/C:Cdh1 complex
Takes place in: cytosol
Where:
  phospho-APC/C:Cdh1 complex = complex of fzr, phosphorylated anaphase promoting complex (APC/C)
  (APC/C:Cdh1)-targeted cell cycle proteins = any of fzy, vih, PLK1 (polo), AURKA (aurA), Homologues of AURKB
  Homologues of AURKB = any of AURKB (aurA), AURKB (aurB)
  cell cycle proteins:phospho-APC/C:Cdh1 complex = complex of phospho-APC/C:Cdh1 complex, (APC/C:Cdh1)-targeted cell cycle proteins
Evidence (PubMed): 10733526, 12446569
Follows, from another pathway: Association of Cdh1 with the APC/C
Leads to: step 5

Reaction 5: Ubiquitination of cell cycle proteins targeted by the APC/C:Cdh1complex
Inputs: 4 ubiquitin + cell cycle proteins:phospho-APC/C:Cdh1 complex
Outputs: multiubiquitinated cell cycle protein:APC/C:Cdh1 complex
Takes place in: cytosol
Catalysed by: cell cycle proteins:phospho-APC/C:Cdh1 complex, ubiquitin-protein transferase activity (active unit: phosphorylated anaphase promoting complex (APC/C)) (EC 6.3.2.19)
Where:
  ubiquitin = any of UBI-P63E 12 (RpL40), Ubi-p5E(1-76), UBI-P63E 1, UBI-P63E 2, UBI-P63E 3, UBI-P63E 11 (RpS27A), RpS27A(77-152)
  multiubiquitinated cell cycle protein:APC/C:Cdh1 complex = complex of 4 ubiquitin, cell cycle proteins:phospho-APC/C:Cdh1 complex
Evidence (PubMed): 16413484, 15678131
Leads to: step 6
Leads on, in another pathway, to: Multiubiquitination of APC/C-associated Cdh1

Reaction 6: Degradation of multiubiquitinated cell cycle proteins
Inputs: multiubiquitinated cell cycle protein:APC/C:Cdh1 complex
Outputs: phospho-APC/C:Cdh1 complex + 4 ubiquitin
Takes place in: cytosol
Catalysed by: 26S proteasome, endopeptidase activity
Evidence (PubMed): 16413484, 15678131

Participating genes (58): APC10, APC4, APC7, CG8188, Cdc16, Cdc23, Cdc27, Prosalpha1, Prosalpha2, Prosalpha3, Prosalpha4, Prosalpha4T1, Prosalpha4T2, Prosalpha5, Prosalpha6, Prosalpha7, Prosbeta1, Prosbeta2, Prosbeta3, Prosbeta4, Prosbeta5, Prosbeta7, Rbf, Rbf2, RpL40, RpS27A, Rpn1, Rpn11, Rpn12, Rpn13, Rpn2, Rpn3, Rpn5, Rpn6, Rpn7, Rpn8, Rpn9, Rpt1, Rpt2, Rpt3, Rpt4, Rpt5, Rpt6, Skp2, Ubc2, Ubi-p5E, Ubi-p63E, aurA, aurB, eff, fzr, fzy, ida, lmgA, mr, polo, shtd, vih

These steps make up the pathway: APC/C:Cdh1 mediated degradation of Cdc20 and other APC/C:Cdh1 targeted proteins in late mitosis/early G1
Reactome R-DME-174178; GO: anaphase-promoting complex-dependent catabolic process (GO:0031145)

Parent pathway: APC/C-mediated degradation of cell cycle proteins

Evidence (PubMed): 16413484, 15678131